Pathway: Bacterial chemotaxis - Dolosigranulum savutiense
KEGG pathway dst02030
Organism: Dolosigranulum savutiense (Prokaryotes > Bacteria > Bacilli > Dolosigranulum)
Derived from the reference map by orthology, which does not show that the pathway is active here.
Only part of this genome's gene assignments is listed here.
Class: Cellular Processes > Cell motility

[Interactions and regulation (reference wiring, genes placed by orthology)]
  D-Ribose activates VUQ06_02925 [rbsB].

[Genes]
  VUQ06_02925: D-ribose ABC transporter substrate-binding protein [K10439]
